Transport, Outer Membrane in Rappaport israeli B08008
Subsystem of EMBL GEMs Rappaport israeli B08008, a genome-scale metabolic model of Rappaport israeli B08008. It holds 10 reactions and 3 genes.
The model file names no subsystems; reactions are grouped by the subsystem or pathway that their identifiers have in BiGG, VMH, KEGG or MetaCyc, so a group may be only a fragment of its pathway.

1. 3OXOADPt LPAREN ex RPAREN
   3-Oxoadipate [extracellular space] <-> 3-Oxoadipate [periplasm]

2. Fe-enterobactin transport via ton system (extracellular)
   Fe-enterobactin [extracellular space] + H+ [periplasm] -> H+ [cytosol] + Fe-enterobactin [periplasm]

3. Guanine transport via diffusion (extracellular to periplasm)
   Guanine [extracellular space] <-> Guanine [periplasm]
   Genes: WP_072280944.1

4. 4-hydroxyphenylacetate transport via diffusion (extracellular to periplasm)
   4-Hydroxyphenylacetate [extracellular space] <-> 4-Hydroxyphenylacetate [periplasm]
   Genes: WP_072281679.1 or WP_078055553.1

5. KDO(2)-lipid IV A transport via vector (periplasm to extracellular)
   KDO(2)-lipid IV(A) [periplasm] -> KDO(2)-lipid IV(A) [extracellular space]

6. Oxalate:Formate antiporter (extracellular to periplasm)
   Oxalate [extracellular space] <-> Oxalate [periplasm]
   Genes: WP_072280944.1

7. Protoheme transport irreversible out via diffusion (periplasm to extracellular)
   Protoheme [periplasm] -> Protoheme [extracellular space]

8. Toluene  outer membrane porin transport
   Toluene [extracellular space] <-> Toluene [periplasm]
   Genes: WP_072280944.1

9. Vanillin transport via diffusion  extracellular to periplasm
   Vanillin [extracellular space] <-> Vanillin [periplasm]

10. Vanillate transport via diffusion  extracellular to periplasm
   Vanillate [extracellular space] <-> Vanillate [periplasm]